Circadian entrainment - Delphinapterus leucas (beluga whale)
KEGG pathway dle04713
Organism: Delphinapterus leucas (beluga whale) (Eukaryotes > Animals > Mammals > Artiodactyla)
Derived from the reference map by orthology, which does not show that the pathway is active here.
Class: Organismal Systems > Environmental adaptation

Circadian entrainment is a fundamental property by which the period of the internal biological clock is entrained by recurring exogenous signals, such that the organism's endocrine and behavioral rhythms are synchronized to environmental cues. In mammals, a master clock is located in the suprachiasmatic nuclei (SCN) of the hypothalamus and may synchronize circadian oscillators in peripheral tissues. Light signal is the dominant synchronizer for master SCN clock. Downstream from the retina, glutamate and PACAP are released and trigger the activation of signal transduction cascades, including CamKII and nNOS activity, cAMP- and cGMP-dependent protein kinases, and mitogen-activated protein kinase (MAPK). Of non-photic entrainment, important phase shifting capabilities have been found for melatonin, which inhibits light-induced phase shifts through inhibition of adenylate cyclase (AC). Multiple entrainment pathways converge into CREB regulation. In turn, phosphorylated CREB activates clock gene expression.

Interactions and regulation (reference wiring, genes placed by orthology):
* ITPR1/ITPR3 is linked to NOS1 and CALM2 group (CALM2, CALM1, CALML4, CALM3, CALML6, 111170127 [CALM]) via Calcium cation.
* CALM2 group activates CAMK2A group (CAMK2A, CAMK2G, CAMK2B, CAMK2D).
* CAMK2A group activates NOS1 by phosphorylation.
* CAMK2A group indirectly activates MAPK1/MAPK3.
* NOS1 is linked to MAPK1/MAPK3 via Nitric oxide.
* NOS1 binds 111170409 [NOS1AP].
* MAPK1/MAPK3 activates RPS6KA5 by phosphorylation.
* RPS6KA5 activates CREB1 by phosphorylation.
* CREB1 induces expression of PER1/PER2/PER3 and FOS.
* RYR1/RYR2/RYR3 is linked to NOS1 and CALM2 group via Calcium cation.
* GNAI1 group (GNAI1, GNAI2, GNAI3, GNAO1, GNB1, GNB2, GNB3, GNB4, GNB5, GNG2, GNG3, GNG4, GNG5, GNG7, GNG8, GNG10, GNG11, GNG14, GNG12, GNG13, GNGT1, GNGT2, 111176690 [GNB3]) indirectly activates MAPK1/MAPK3.
* L-Glutamate is linked to GRIA1 group (GRIA1, GRIA2, GRIA3, GRIA4) and GRIN1 group (GRIN1, GRIN2A, GRIN2B, GRIN2C, GRIN2D) (relation type not given).
* GRIN1 group is linked to NOS1 and CALM2 group via Calcium cation.
* GRIN1 group indirectly activates CACNA1G/CACNA1H/CACNA1I.
* CACNA1G/CACNA1H/CACNA1I is linked to NOS1 and CALM2 group via Calcium cation.
* GRIA1 group indirectly activates GRIN1 group.
* GRIN1 group indirectly activates CACNA1C/CACNA1D.
* CACNA1C/CACNA1D is linked to CALM2 group and NOS1 via Calcium cation.
* NOS1 is linked to GUCY1A2/GUCY1A1/GUCY1B1 via Nitric oxide.
* GUCY1A2/GUCY1A1/GUCY1B1 is linked to PRKG1/PRKG2 via 3',5'-Cyclic GMP.
* PRKG1/PRKG2 indirectly activates CREB1.
* ADCYAP1 activates ADCYAP1R1.
* ADCYAP1R1 activates GNAS group (GNAS, GNB1, GNB2, GNB3, GNB4, GNB5, GNG2, GNG3, GNG4, GNG5, GNG7, GNG8, GNG10, GNG11, GNG14, GNG12, GNG13, GNGT1, GNGT2, 111186746 [GNAS], 111176690 [GNB3]).
* GNAS group activates ADCY1 group (ADCY1, ADCY2, ADCY3, ADCY4, ADCY5, ADCY6, ADCY7, ADCY8, ADCY9, ADCY10, 111178792 [ADCY10]).
* ADCY1 group is linked to PRKACA/PRKACB via 3',5'-Cyclic AMP.
* PRKACA/PRKACB activates CREB1 by phosphorylation.
* PRKACA/PRKACB indirectly activates RPS6KA5.
* ADCYAP1R1 activates GNAS/111186746 [GNAS].
* GNAS/111186746 [GNAS] activates ADCY1 group.
* GNAS/111186746 [GNAS] dissociates from GNB1 group (GNB1, GNB2, GNB3, GNB4, GNB5, GNG2, GNG3, GNG4, GNG5, GNG7, GNG8, GNG10, GNG11, GNG14, GNG12, GNG13, GNGT1, GNGT2, 111176690 [GNB3]).
* GNB1 group indirectly activates MAPK1/MAPK3.
* Melatonin is linked to MTNR1B (relation type not given).
* MTNR1B activates GNAI2 group (GNAI1, GNAI2, GNAI3, GNB1, GNB2, GNB3, GNB4, GNB5, GNG2, GNG3, GNG4, GNG5, GNG7, GNG8, GNG10, GNG11, GNG14, GNG12, GNG13, GNGT1, GNGT2, 111176690 [GNB3]) and GNAQ group (GNAQ, GNB1, GNB2, GNB3, GNB4, GNB5, GNG2, GNG3, GNG4, GNG5, GNG7, GNG8, GNG10, GNG11, GNG14, GNG12, GNG13, GNGT1, GNGT2, 111176690 [GNB3]).
* GNAI2 group inhibits ADCY1 group.
* GNAQ group activates PLCB4 group (PLCB4, PLCB1, PLCB2, PLCB3).
* PLCB4 group is linked to PRKCA/PRKCB/PRKCG via Diacylglycerol.
* GNAI2 group activates KCNJ3 group (KCNJ3, KCNJ6, KCNJ9, KCNJ5).

Genes:
* MAPK1 (111163022): mitogen-activated protein kinase 1 isoform X1 [K04371; EC 2.7.11.24]
* GRIN2A (111163530): glutamate receptor ionotropic, NMDA 2A [K05209]
* KCNJ6 (111163884): G protein-activated inward rectifier potassium channel 2 isoform X1 [K05000]
* RYR2 (111163908): ryanodine receptor 2 isoform X1 [K04962]
* GNG4 (111163963): guanine nucleotide-binding protein G(I)/G(S)/G(O) subunit gamma-4 [K04541]
* ADCY4 (111164225): adenylate cyclase type 4 isoform X1 [K08044; EC 4.6.1.1]
* ADCY8 (111164400): adenylate cyclase type 8 isoform X1 [K08048; EC 4.6.1.1]
* GNAI1 (111164599): guanine nucleotide-binding protein G(i) subunit alpha-1 [K04630]
* ADCY7 (111164991): adenylate cyclase type 7 isoform X1 [K08047; EC 4.6.1.1]
* GNAO1 (111165310): guanine nucleotide-binding protein G(o) subunit alpha isoform X1 [K04534]
* KCNJ5 (111165492): G protein-activated inward rectifier potassium channel 4 [K04999]
* PLCB4 (111165617): 1-phosphatidylinositol 4,5-bisphosphate phosphodiesterase beta-4 isoform X1 [K05858; EC 3.1.4.11]
* PLCB1 (111165653): 1-phosphatidylinositol 4,5-bisphosphate phosphodiesterase beta-1 isoform X1 [K05858; EC 3.1.4.11]
* CACNA1G (111166302): voltage-dependent T-type calcium channel subunit alpha-1G isoform X1 [K04854]
* GNGT2 (111166309): guanine nucleotide-binding protein G(I)/G(S)/G(O) subunit gamma-T2 [K04549]
* PRKACA (111166674): cAMP-dependent protein kinase catalytic subunit alpha [K04345; EC 2.7.11.11]
* GNG14 (111166783): LOW QUALITY PROTEIN: putative guanine nucleotide-binding protein G(I)/G(S)/G(O) subunit gamma-14 [K04347]
* KCNJ9 (111167189): G protein-activated inward rectifier potassium channel 3 isoform X1 [K05002]
* ADCY10 (111167330): adenylate cyclase type 10 [K11265; EC 4.6.1.1]
* GUCY1A2 (111167557): guanylate cyclase soluble subunit alpha-2 isoform X1 [K12318; EC 4.6.1.2]
* GRIA4 (111167564): glutamate receptor 4 isoform X1 [K05200]
* MTNR1B (111167966): LOW QUALITY PROTEIN: melatonin receptor type 1B [K04286]
* GRIA3 (111168252): glutamate receptor 3 isoform X1 [K05199]
* 111170127: calmodulin-like [K02183]
* 111170409: carboxyl-terminal PDZ ligand of neuronal nitric oxide synthase protein isoform X1 [K16513]
* GNG7 (111170918): guanine nucleotide-binding protein G(I)/G(S)/G(O) subunit gamma-7 [K04543]
* ADCY5 (111171650): adenylate cyclase type 5 [K08045; EC 4.6.1.1]
* CREB1 (111171769): cyclic AMP-responsive element-binding protein 1 isoform X1 [K05870]
* PER2 (111171985): period circadian protein homolog 2 [K02633]
* PRKG1 (111172539): cGMP-dependent protein kinase 1 isoform X1 [K07376; EC 2.7.11.12]
* KCNJ3 (111172766): G protein-activated inward rectifier potassium channel 1 isoform X1 [K04997]
* GNG2 (111173161): guanine nucleotide-binding protein G(I)/G(S)/G(O) subunit gamma-2 [K07826]
* GNB4 (111173828): guanine nucleotide-binding protein subunit beta-4 isoform X1 [K04538]
* ADCY6 (111174035): adenylate cyclase type 6 isoform X1 [K08046; EC 4.6.1.1]
* ITPR1 (111174169): inositol 1,4,5-trisphosphate receptor type 1 isoform X1 [K04958]
* CACNA1D (111174277): voltage-dependent L-type calcium channel subunit alpha-1D isoform X1 [K04851]
* GNAI2 (111174368): guanine nucleotide-binding protein G(i) subunit alpha-2 [K04630]
* GNAQ (111174571): guanine nucleotide-binding protein G(q) subunit alpha [K04634]
* CALM2 (111174794): calmodulin-2 [K02183]
* ADCY3 (111175000): adenylate cyclase type 3 isoform X1 [K08043; EC 4.6.1.1]
* RPS6KA5 (111176157): ribosomal protein S6 kinase alpha-5 isoform X1 [K04445; EC 2.7.11.1]
* CALM1 (111176162): calmodulin-1 [K02183]
* FOS (111176238): proto-oncogene c-Fos [K04379]
* CACNA1C (111176594): voltage-dependent L-type calcium channel subunit alpha-1C [K04850]
* 111176690: guanine nucleotide-binding protein G(I)/G(S)/G(T) subunit beta-3 isoform X1 [K07825]
* GNB3 (111176694): guanine nucleotide-binding protein G(I)/G(S)/G(T) subunit beta-3 isoform X1 [K07825]
* GRIN2B (111176787): glutamate receptor ionotropic, NMDA 2B [K05210]
* GRIN1 (111176991): glutamate receptor ionotropic, NMDA 1 isoform X1 [K05208]
* GNG10 (111177332): guanine nucleotide-binding protein G(I)/G(S)/G(O) subunit gamma-10 [K04545]
* GNB5 (111177624): guanine nucleotide-binding protein subunit beta-5 isoform X1 [K04539]
* CALML4 (111177758): calmodulin-like protein 4 isoform X1 [K02183]
* GNG5 (111178375): guanine nucleotide-binding protein G(I)/G(S)/G(O) subunit gamma-5 [K04542]
* PRKACB (111178380): cAMP-dependent protein kinase catalytic subunit beta isoform X1 [K04345; EC 2.7.11.11]
* GNG12 (111178437): guanine nucleotide-binding protein G(I)/G(S)/G(O) subunit gamma-12 [K04347]
* ADCY2 (111178556): adenylate cyclase type 2 isoform X1 [K08042; EC 4.6.1.1]
* ITPR3 (111178692): inositol 1,4,5-trisphosphate receptor type 3 isoform X1 [K04960]
* 111178792: LOW QUALITY PROTEIN: adenylate cyclase type 10-like [K11265; EC 4.6.1.1]
* GUCY1A1 (111179006): guanylate cyclase soluble subunit alpha-1 isoform X1 [K12318; EC 4.6.1.2]
* GUCY1B1 (111179007): guanylate cyclase soluble subunit beta-1 isoform X1 [K12319; EC 4.6.1.2]
* GRIA2 (111179014): glutamate receptor 2 isoform X1 [K05198]
* ADCYAP1R1 (111179957): pituitary adenylate cyclase-activating polypeptide type I receptor isoform X1 [K04587]
* GNAI3 (111180070): guanine nucleotide-binding protein G(i) subunit alpha [K04630]
* GRIN2D (111180666): LOW QUALITY PROTEIN: glutamate receptor ionotropic, NMDA 2D [K05212]
* GNG8 (111180709): guanine nucleotide-binding protein G(I)/G(S)/G(O) subunit gamma-8 [K04544]
* CALM3 (111180711): calmodulin-3 [K02183]
* RYR1 (111180892): LOW QUALITY PROTEIN: ryanodine receptor 1 [K04961]
* PRKCG (111180981): protein kinase C gamma type isoform X1 [K19663; EC 2.7.11.13]
* GNG11 (111181049): guanine nucleotide-binding protein G(I)/G(S)/G(O) subunit gamma-11 [K04546]
* ADCYAP1 (111181419): pituitary adenylate cyclase-activating polypeptide isoform X1 [K05262]
* PLCB2 (111181753): 1-phosphatidylinositol 4,5-bisphosphate phosphodiesterase beta-2 isoform X1 [K05858; EC 3.1.4.11]
* RYR3 (111181786): ryanodine receptor 3 isoform X1 [K04963]
* GNB2 (111181977): guanine nucleotide-binding protein G(I)/G(S)/G(T) subunit beta-2 [K04537]
* MAPK3 (111182181): mitogen-activated protein kinase 3 [K04371; EC 2.7.11.24]
* PRKCB (111182232): protein kinase C beta type isoform X1 [K19662; EC 2.7.11.13]
* GRIN2C (111182859): glutamate receptor ionotropic, NMDA 2C isoform X1 [K05211]
* PRKCA (111182917): protein kinase C alpha type isoform X1 [K02677; EC 2.7.11.13]
* GNGT1 (111183022): guanine nucleotide-binding protein G(T) subunit gamma-T1 [K04548]
* CAMK2A (111183091): calcium/calmodulin-dependent protein kinase type II subunit alpha isoform X1 [K04515; EC 2.7.11.17]
* GRIA1 (111183125): glutamate receptor 1 isoform X1 [K05197]
* CAMK2G (111183530): calcium/calmodulin-dependent protein kinase type II subunit gamma isoform X1 [K04515; EC 2.7.11.17]
* PLCB3 (111183812): 1-phosphatidylinositol 4,5-bisphosphate phosphodiesterase beta-3 [K05858; EC 3.1.4.11]
* GNG3 (111183856): guanine nucleotide-binding protein G(I)/G(S)/G(O) subunit gamma-3 [K04540]
* CAMK2B (111184516): calcium/calmodulin-dependent protein kinase type II subunit beta isoform X1 [K04515; EC 2.7.11.17]
* ADCY1 (111184534): adenylate cyclase type 1 [K08041; EC 4.6.1.1]
* GNG13 (111185128): guanine nucleotide-binding protein G(I)/G(S)/G(O) subunit gamma-13 [K04547]
* CACNA1H (111185133): voltage-dependent T-type calcium channel subunit alpha-1H isoform X1 [K04855]
* ADCY9 (111185250): adenylate cyclase type 9 [K08049; EC 4.6.1.1]
* PER1 (111185783): period circadian protein homolog 1 isoform X1 [K21944]
* CAMK2D (111186068): calcium/calmodulin-dependent protein kinase type II subunit delta isoform X1 [K04515; EC 2.7.11.17]
* CACNA1I (111186225): voltage-dependent T-type calcium channel subunit alpha-1I isoform X1 [K04856]
* GNAS (111186741): guanine nucleotide-binding protein G(s) subunit alpha isoforms XLas isoform X1 [K04632]
* 111186746: neuroendocrine secretory protein 55 [K04632]
* NOS1 (111186931): nitric oxide synthase, brain isoform X1 [K13240; EC 1.14.13.39]
* PER3 (111187052): period circadian protein homolog 3 isoform X1 [K21945]
* GNB1 (111187055): guanine nucleotide-binding protein G(I)/G(S)/G(T) subunit beta-1 [K04536]
* CALML6 (111187200): calmodulin-like protein 6 [K02183]
* PRKG2 (111187663): cGMP-dependent protein kinase 2 isoform X1 [K19477; EC 2.7.11.12]

Compounds on the reference map, across all species:
L-Glutamate; Calcium cation; Diacylglycerol; Potassium cation; Nitric oxide; 3',5'-Cyclic AMP; 3',5'-Cyclic GMP; Sodium cation; Melatonin

Related pathways:
* MAPK signaling pathway; Circadian rhythm
